(S)-allantoin degradation in Frankia canadensis

Class: Nitrogen metabolism. Proteins placed by automatic annotation (unreviewed entries).

Sub-pathway: (S)-ureidoglycolate from allantoate (aminidohydrolase route)
Step 1 of 1: allantoicase (EC 3.5.3.4). Genes: alc (FRACA_140005, A0A2I2KL85)
  allantoate + H2O = (S)-ureidoglycolate + urea [RHEA:11016]
